# Citrate cycle (TCA cycle) - Paenibacillus konkukensis
KEGG pathway pkp00020
Organism: Paenibacillus konkukensis (Prokaryotes > Bacteria > Bacilli > Paenibacillus)
Derived from the reference map by orthology, which does not show that the pathway is active here.
Class: Metabolism > Carbohydrate metabolism

The citrate cycle (TCA cycle, Krebs cycle) is an important aerobic pathway for the final steps of the oxidation of carbohydrates and fatty acids. The cycle starts with acetyl-CoA, the activated form of acetate, derived from glycolysis and pyruvate oxidation for carbohydrates and from beta oxidation of fatty acids. The two-carbon acetyl group in acetyl-CoA is transferred to the four-carbon compound of oxaloacetate to form the six-carbon compound of citrate. In a series of reactions two carbons in citrate are oxidized to CO2 and the reaction pathway supplies NADH for use in the oxidative phosphorylation and other metabolic processes. The pathway also supplies important precursor metabolites including 2-oxoglutarate. At the end of the cycle the remaining four-carbon part is transformed back to oxaloacetate. According to the genome sequence data, many organisms seem to lack genes for the full cycle, but contain genes for specific segments.

Citrate cycle (TCA cycle, Krebs cycle) (module M00009, complete in this genome):
Step 1: Acetyl-CoA + Oxaloacetate <=> Citrate. Citrate + CoA <=> Acetyl-CoA + H2O + Oxaloacetate (R00351, EC 2.3.3.1, 2.3.3.3, 2.3.3.5). Catalysed by citrate synthase: citZ (SK3146_02293); citrate (Re)-synthase: leuA_4 (SK3146_05970).
Step 2: Citrate <=> Isocitrate. Citrate <=> cis-Aconitate + H2O (R01325, EC 4.2.1.3). Catalysed by aconitate hydratase: citB (SK3146_03277). Then: Isocitrate <=> cis-Aconitate + H2O (R01900, EC 4.2.1.3). Catalysed by aconitate hydratase: citB. Alternatively: Citrate <=> Isocitrate (R01324, EC 4.2.1.3). Catalysed by aconitate hydratase: citB.
Step 3: Isocitrate => 2-Oxoglutarate. Isocitrate + NADP+ <=> Oxalosuccinate + NADPH + H+ (R01899, EC 1.1.1.42). Catalysed by isocitrate dehydrogenase: icd (SK3146_02292). Then: Oxalosuccinate <=> 2-Oxoglutarate + CO2 (R00268, EC 1.1.1.42). Catalysed by isocitrate dehydrogenase: icd. Alternatively: Isocitrate + NADP+ <=> 2-Oxoglutarate + CO2 + NADPH + H+ (R00267, EC 1.1.1.42). Catalysed by isocitrate dehydrogenase: icd.
Step 4: 2-Oxoglutarate + Enzyme N6-(lipoyl)lysine => [Dihydrolipoyllysine-residue succinyltransferase] S-succinyldihydrolipoyllysine. Reaction R00621 then R03316 or R01700. No gene is listed for this step.
Step 5: [Dihydrolipoyllysine-residue succinyltransferase] S-succinyldihydrolipoyllysine <=> Succinyl-CoA + Enzyme N6-(dihydrolipoyl)lysine. Reaction R02570. No gene is listed for this step.
Step 6: Enzyme N6-(dihydrolipoyl)lysine <=> Enzyme N6-(lipoyl)lysine. Enzyme N6-(dihydrolipoyl)lysine + NAD+ <=> Enzyme N6-(lipoyl)lysine + NADH + H+ (R07618, EC 1.8.1.4). Catalysed by dihydrolipoyl dehydrogenase: lpd (SK3146_01187), pdhD (SK3146_01672).
* Alternative to steps 4-5: 2-Oxoglutarate <=> Succinyl-CoA. 2 Reduced ferredoxin + Succinyl-CoA + CO2 + 2 H+ <=> 2 Oxidized ferredoxin + 2-Oxoglutarate + CoA (R01197, EC 1.2.7.11, 1.2.7.3). Catalysed by 2-oxoglutarate/2-oxoacid ferredoxin oxidoreductase subunit alpha: korA (SK3146_06715); 2-oxoglutarate/2-oxoacid ferredoxin oxidoreductase subunit beta: korB (SK3146_06716).
Step 7: Succinyl-CoA <=> Succinate. ATP + Succinate + CoA <=> ADP + Orthophosphate + Succinyl-CoA (R00405, EC 6.2.1.5). Catalysed by succinyl-CoA synthetase alpha subunit: sucD (SK3146_06619); succinyl-CoA synthetase beta subunit: sucC (SK3146_06618).
Step 8: Succinate <=> Fumarate. Quinone + Succinate <=> Hydroquinone + Fumarate (R02164, EC 1.3.5.1). Catalysed by succinate dehydrogenase flavoprotein subunit: frdA_2 (SK3146_05540); succinate dehydrogenase iron-sulfur subunit: frdB (SK3146_05541); succinate dehydrogenase cytochrome b subunit: sdhC (SK3146_05539).
Step 9: Fumarate <=> (S)-Malate. (S)-Malate <=> Fumarate + H2O (R01082, EC 4.2.1.2). Catalysed by fumarate hydratase, class I: ttdB (SK3146_02275); fumarate hydratase, class II: fumC (SK3146_06753).
Step 10: (S)-Malate => Oxaloacetate. (S)-Malate + NAD+ <=> Oxaloacetate + NADH + H+ (R00342, EC 1.1.1.37). Catalysed by malate dehydrogenase: mdh (SK3146_02291). Alternatively: (S)-Malate + Quinone <=> Oxaloacetate + Hydroquinone (R00361, EC 1.1.5.4). Catalysed by malate dehydrogenase (quinone): mqo1 (SK3146_03901).

Pyruvate oxidation, pyruvate => acetyl-CoA (module M00307, complete in this genome):
Step 1: Pyruvate + Thiamin diphosphate => 2-(alpha-Hydroxyethyl)thiamine diphosphate. Pyruvate + Thiamin diphosphate <=> 2-(alpha-Hydroxyethyl)thiamine diphosphate + CO2 (R00014, EC 1.2.4.1). Catalysed by pyruvate dehydrogenase E1 component subunit alpha: pdhA (SK3146_01675); pyruvate dehydrogenase E1 component subunit beta: pdhB (SK3146_01674).
Step 2: 2-(alpha-Hydroxyethyl)thiamine diphosphate + Enzyme N6-(lipoyl)lysine <=> [Dihydrolipoyllysine-residue acetyltransferase] S-acetyldihydrolipoyllysine + Thiamin diphosphate (R03270, EC 1.2.4.1). Catalysed by pyruvate dehydrogenase E1 component subunit alpha: pdhA; pyruvate dehydrogenase E1 component subunit beta: pdhB.
Step 3: [Dihydrolipoyllysine-residue acetyltransferase] S-acetyldihydrolipoyllysine <=> Acetyl-CoA + Enzyme N6-(dihydrolipoyl)lysine. Acetyl-CoA + Enzyme N6-(dihydrolipoyl)lysine <=> CoA + [Dihydrolipoyllysine-residue acetyltransferase] S-acetyldihydrolipoyllysine (R02569, EC 2.3.1.12). Catalysed by pyruvate dehydrogenase E2 component (dihydrolipoyllysine-residue acetyltransferase): pdhC (SK3146_01673).
* Alternative to steps 1-3: Pyruvate => Acetyl-CoA. Pyruvate + CoA + NAD+ <=> Acetyl-CoA + CO2 + NADH + H+ (R00209, EC 1.2.1.104). Catalysed by pyruvate dehydrogenase E1 component subunit alpha: pdhA; pyruvate dehydrogenase E1 component subunit beta: pdhB; dihydrolipoyl dehydrogenase: lpd, pdhD; pyruvate dehydrogenase E2 component (dihydrolipoyllysine-residue acetyltransferase): pdhC. Alternatively: 2 Reduced ferredoxin + Acetyl-CoA + CO2 + 2 H+ <=> 2 Oxidized ferredoxin + Pyruvate + CoA (R01196, EC 1.2.7.1, 1.2.7.11). Catalysed by pyruvate ferredoxin oxidoreductase alpha subunit: porA (SK3146_00662); pyruvate ferredoxin oxidoreductase gamma subunit: porC (SK3146_00663); 2-oxoglutarate/2-oxoacid ferredoxin oxidoreductase subunit alpha: korA; 2-oxoglutarate/2-oxoacid ferredoxin oxidoreductase subunit beta: korB.
Step 4: Enzyme N6-(dihydrolipoyl)lysine <=> Enzyme N6-(lipoyl)lysine. Reaction R07618 (lpd, pdhD), as in step 6 of module M00009.

Further reactions:
* Oxaloacetate => Phosphoenolpyruvate. ATP + Oxaloacetate <=> ADP + Phosphoenolpyruvate + CO2 (R00341, EC 4.1.1.49). Catalysed by phosphoenolpyruvate carboxykinase (ATP): pckA (SK3146_01744).

Compounds on the reference map, across all species:
Pyruvate; Acetyl-CoA; 2-Oxoglutarate; Oxaloacetate; Succinate; Thiamin diphosphate; Phosphoenolpyruvate; Succinyl-CoA; Fumarate; (S)-Malate; Citrate; Isocitrate; cis-Aconitate; 2-(alpha-Hydroxyethyl)thiamine diphosphate; Oxalosuccinate; 3-Carboxy-1-hydroxypropyl-ThPP; Enzyme N6-(lipoyl)lysine; Enzyme N6-(dihydrolipoyl)lysine; [Dihydrolipoyllysine-residue succinyltransferase] S-succinyldihydrolipoyllysine; [Dihydrolipoyllysine-residue acetyltransferase] S-acetyldihydrolipoyllysine

Modules complete in this genome:
* Citrate cycle, first carbon oxidation, oxaloacetate => 2-oxoglutarate (M00010)
* Citrate cycle, second carbon oxidation, 2-oxoglutarate => oxaloacetate (M00011)
* Gluconeogenesis, oxaloacetate => fructose-6P (M00003)
* Citrate cycle (TCA cycle, Krebs cycle) (M00009)
* Pyruvate oxidation, pyruvate => acetyl-CoA (M00307)

Related pathways:
* Glycolysis / Gluconeogenesis; Ascorbate and aldarate metabolism; Fatty acid biosynthesis; Fatty acid degradation; Oxidative phosphorylation; Arginine biosynthesis; Alanine, aspartate and glutamate metabolism; Valine, leucine and isoleucine degradation; Tyrosine metabolism; D-Amino acid metabolism; Glyoxylate and dicarboxylate metabolism
